AMP biosynthesis via de novo pathway in Hymenobacter roseosalivarius DSM 11622

Class: Purine metabolism. Proteins placed by automatic annotation (unreviewed entries).

Sub-pathway: AMP from IMP
Step 1 of 2: adenylosuccinate synthase (EC 6.3.4.4). Genes: purA (SAMN00120144_1636, A0A1W1VX42)
  IMP + L-aspartate + GTP = N(6)-(1,2-dicarboxyethyl)-AMP + GDP + phosphate + 2 H(+) [RHEA:15753]
Step 2 of 2: adenylosuccinate lyase (EC 4.3.2.2). Genes: SAMN00120144_2247 (A0A1W1VX90)
  N(6)-(1,2-dicarboxyethyl)-AMP = fumarate + AMP [RHEA:16853]
  (2S)-2-[5-amino-1-(5-phospho-beta-D-ribosyl)imidazole-4-carboxamido]succinate = 5-amino-1-(5-phospho-beta-D-ribosyl)imidazole-4-carboxamide + fumarate [RHEA:23920]
